# beta-Alanine metabolism - Neopusillimonas aromaticivorans
KEGG pathway narm00410
Organism: Neopusillimonas aromaticivorans (Prokaryotes > Bacteria > Betaproteobacteria > Neopusillimonas)
Derived from the reference map by orthology, which does not show that the pathway is active here.
Only part of this genome's gene assignments is listed here.
Class: Metabolism > Metabolism of other amino acids

[Reactions]
- Propenoyl-CoA <=> 3-Hydroxypropionyl-CoA. 3-Hydroxypropionyl-CoA <=> Propenoyl-CoA + H2O (R03045, EC 4.2.1.17). Catalysed by enoyl-CoA hydratase: N7E01_04975.
- beta-Alanine => Pantothenate. ATP + (R)-Pantoate + beta-Alanine <=> AMP + Diphosphate + Pantothenate (R02473, EC 6.3.2.1). Catalysed by pantoate--beta-alanine ligase: panC (N7E01_11005).
- L-Aspartate => beta-Alanine. L-Aspartate <=> beta-Alanine + CO2 (R00489, EC 4.1.1.11). Catalysed by aspartate 1-decarboxylase: N7E01_14080.
